Serine biosynthesis in Immundisolibacter cernigliae TR3.2

Genome GCF_001697225.1 (Gammaproteobacteria); 4 of 4 orthologous groups present.

- SerA, Phosphoglycerate dehydrogenase (COG0111; EC 1.1.1.95): PG2T_RS01505 (WP_068802507.1, 326 aa), PG2T_RS01600 (WP_068802524.1, 308 aa), PG2T_RS04305 (WP_068802985.1, 342 aa), PG2T_RS12915 (WP_068806289.1, 388 aa)
- SerC, Phosphoserine aminotransferase (COG1932; EC 2.6.1.52): PG2T_RS12910 (WP_068806285.1, 360 aa)
- SerB, Phosphoserine phosphatase (COG0560; EC 3.1.3.3): PG2T_RS14690 (WP_068807181.1, 222 aa)
- GlyA, Glycine/serine hydroxymethyltransferase (COG0112; EC 2.1.2.1): PG2T_RS09875 (WP_068804701.1, 418 aa)
